D-alanine biosynthesis in Salibacterium qingdaonense

Class: Amino-acid biosynthesis. Proteins placed by automatic annotation (unreviewed entries).

Sub-pathway: D-alanine from L-alanine
Step 1 of 1: alanine racemase (EC 5.1.1.1). Genes: SAMN04488054_101289 (A0A1I4I824)
  L-alanine = D-alanine [RHEA:20249]
